Pathway: Valine, leucine and isoleucine biosynthesis - Candidatus Electrothrix scaldis
KEGG pathway esd00290
Organism: Candidatus Electrothrix scaldis (Prokaryotes > Bacteria > Thermodesulfobacteriota > Electrothrix)
Projected from a reference pathway through KEGG orthologs, so not all of it need apply to this organism.
Class: Metabolism > Amino acid metabolism

Valine/isoleucine biosynthesis, pyruvate => valine / 2-oxobutanoate => isoleucine (module M00019, complete in this genome)
(1) Pyruvate => (S)-2-Acetolactate. (S)-2-Acetolactate + CO2 <=> 2 Pyruvate (R00226, EC 2.2.1.6). Catalysed by acetolactate synthase I/II/III large subunit: SD837_03020, SD837_12430, ilvB (SD837_12970); acetolactate synthase I/III small subunit: ilvN (SD837_12975).
(2) (S)-2-Acetolactate <=> 3-Hydroxy-3-methyl-2-oxobutanoic acid (R05071, EC 1.1.1.86). Catalysed by ketol-acid reductoisomerase: ilvC (SD837_12555).
(3) 3-Hydroxy-3-methyl-2-oxobutanoic acid <=> (R)-2,3-Dihydroxy-3-methylbutanoate. (R)-2,3-Dihydroxy-3-methylbutanoate + NADP+ <=> 3-Hydroxy-3-methyl-2-oxobutanoic acid + NADPH + H+ (R04440, EC 1.1.1.86). Catalysed by ketol-acid reductoisomerase: ilvC.
- Alternative to steps 2-3: (S)-2-Acetolactate => (R)-2,3-Dihydroxy-3-methylbutanoate. (R)-2,3-Dihydroxy-3-methylbutanoate + NADP+ <=> (S)-2-Acetolactate + NADPH + H+ (R04439, EC 1.1.1.86). Catalysed by ketol-acid reductoisomerase: ilvC.
(4) (R)-2,3-Dihydroxy-3-methylbutanoate => 3-Methyl-2-oxobutanoic acid. (R)-2,3-Dihydroxy-3-methylbutanoate <=> 3-Methyl-2-oxobutanoic acid + H2O (R04441, EC 4.2.1.9). Catalysed by dihydroxy-acid dehydratase: ilvD (SD837_22305).
(5) 3-Methyl-2-oxobutanoic acid => L-Valine. L-Valine + 2-Oxoglutarate <=> 3-Methyl-2-oxobutanoic acid + L-Glutamate (R01214, EC 2.6.1.42). Catalysed by branched-chain amino acid aminotransferase: SD837_01575.
(6) New starting compound: 2-Oxobutanoate => (S)-2-Aceto-2-hydroxybutanoate. Pyruvate + 2-Oxobutanoate <=> (S)-2-Aceto-2-hydroxybutanoate + CO2 (R08648, EC 2.2.1.6). Catalysed by acetolactate synthase I/II/III large subunit: SD837_03020, SD837_12430, ilvB; acetolactate synthase I/III small subunit: ilvN.
(7) (S)-2-Aceto-2-hydroxybutanoate <=> (R)-3-Hydroxy-3-methyl-2-oxopentanoate (R05069, EC 1.1.1.86). Catalysed by ketol-acid reductoisomerase: ilvC.
(8) (R)-3-Hydroxy-3-methyl-2-oxopentanoate <=> (R)-2,3-Dihydroxy-3-methylpentanoate. (R)-2,3-Dihydroxy-3-methylpentanoate + NADP+ <=> (R)-3-Hydroxy-3-methyl-2-oxopentanoate + NADPH + H+ (R05068, EC 1.1.1.86). Catalysed by ketol-acid reductoisomerase: ilvC.
(9) (R)-2,3-Dihydroxy-3-methylpentanoate => (S)-3-Methyl-2-oxopentanoic acid. (R)-2,3-Dihydroxy-3-methylpentanoate <=> (S)-3-Methyl-2-oxopentanoic acid + H2O (R05070, EC 4.2.1.9). Catalysed by dihydroxy-acid dehydratase: ilvD.
(10) (S)-3-Methyl-2-oxopentanoic acid => L-Isoleucine. L-Isoleucine + 2-Oxoglutarate <=> (S)-3-Methyl-2-oxopentanoic acid + L-Glutamate (R02199, EC 2.6.1.42). Catalysed by branched-chain amino acid aminotransferase: SD837_01575.

Leucine biosynthesis, 2-oxoisovalerate => 2-oxoisocaproate (module M00432, complete in this genome)
(1) 3-Methyl-2-oxobutanoic acid + Acetyl-CoA => alpha-Isopropylmalate. alpha-Isopropylmalate + CoA <=> Acetyl-CoA + 3-Methyl-2-oxobutanoic acid + H2O (R01213, EC 2.3.3.13). Catalysed by 2-isopropylmalate synthase: cimA (SD837_10415), SD837_16835.
(2) alpha-Isopropylmalate <=> (2R,3S)-3-Isopropylmalate. alpha-Isopropylmalate <=> 2-Isopropylmaleate + H2O (R03968, EC 4.2.1.33). Catalysed by 3-isopropylmalate/(R)-2-methylmalate dehydratase large subunit: SD837_17840; 3-isopropylmalate/(R)-2-methylmalate dehydratase small subunit: SD837_17845. Then: (2R,3S)-3-Isopropylmalate <=> 2-Isopropylmaleate + H2O (R04001, EC 4.2.1.33). Catalysed by 3-isopropylmalate/(R)-2-methylmalate dehydratase large subunit: SD837_17840; 3-isopropylmalate/(R)-2-methylmalate dehydratase small subunit: SD837_17845.
(3) (2R,3S)-3-Isopropylmalate => 4-Methyl-2-oxopentanoate. (2R,3S)-3-Isopropylmalate + NAD+ <=> (2S)-2-Isopropyl-3-oxosuccinate + NADH + H+ (R04426, EC 1.1.1.85). Catalysed by 3-isopropylmalate dehydrogenase: leuB (SD837_16215). Then: 4-Methyl-2-oxopentanoate + CO2 <=> (2S)-2-Isopropyl-3-oxosuccinate (R01652). Non-enzymatic.

Isoleucine biosynthesis, pyruvate => 2-oxobutanoate (module M00535, partly present)
(1) Pyruvate => (R)-2-Methylmalate. Reaction R07399. No gene is listed for this step.
(2) (R)-2-Methylmalate => 2-Methylmaleate. (R)-2-Methylmalate <=> 2-Methylmaleate + H2O (R03896, EC 4.2.1.35). Catalysed by 3-isopropylmalate/(R)-2-methylmalate dehydratase large subunit: SD837_17840; 3-isopropylmalate/(R)-2-methylmalate dehydratase small subunit: SD837_17845.
(3) 2-Methylmaleate => D-erythro-3-Methylmalate. 2-Methylmaleate + H2O <=> D-erythro-3-Methylmalate (R03898, EC 4.2.1.35). Catalysed by 3-isopropylmalate/(R)-2-methylmalate dehydratase large subunit: SD837_17840; 3-isopropylmalate/(R)-2-methylmalate dehydratase small subunit: SD837_17845.
(4) D-erythro-3-Methylmalate => 2-Oxobutanoate. 2-Oxobutanoate + CO2 + NADH + H+ <=> D-erythro-3-Methylmalate + NAD+ (R00994, EC 1.1.1.85). Catalysed by 3-isopropylmalate dehydrogenase: leuB.

Further reactions
- L-Leucine <=> 4-Methyl-2-oxopentanoate. L-Leucine + 2-Oxoglutarate <=> 4-Methyl-2-oxopentanoate + L-Glutamate (R01090, EC 2.6.1.42). Catalysed by branched-chain amino acid aminotransferase: SD837_01575.

Modules complete in this genome
- Valine/isoleucine biosynthesis, pyruvate => valine / 2-oxobutanoate => isoleucine (M00019)
- Leucine biosynthesis, 2-oxoisovalerate => 2-oxoisocaproate (M00432)
